Organism: Phtheirospermum japonicum. Proteins placed by automatic annotation (unreviewed entries).

Member: molybdopterin-synthase adenylyltransferase (EC 2.7.7.80); molybdopterin synthase sulfurtransferase (EC 2.8.1.11). Genes: MOCS3 (PHJA_002156100, A0A830CJX0)
  [molybdopterin-synthase sulfur-carrier protein]-C-terminal Gly-Gly + ATP + H(+) = [molybdopterin-synthase sulfur-carrier protein]-C-terminal Gly-Gly-AMP + diphosphate [RHEA:43616]
  [molybdopterin-synthase sulfur-carrier protein]-C-terminal Gly-Gly-AMP + S-sulfanyl-L-cysteinyl-[cysteine desulfurase] + AH2 = [molybdopterin-synthase sulfur-carrier protein]-C-terminal-Gly-aminoethanethioate + L-cysteinyl-[cysteine desulfurase] + A + AMP + 2 H(+) [RHEA:48612]
Member: tRNA carboxymethyluridine synthase (EC 2.3.1.311). Genes: PHJA_000898200 (A0A830BVE4)
  uridine(34) in tRNA + acetyl-CoA + S-adenosyl-L-methionine + H2O = 5-(carboxymethyl)uridine(34) in tRNA + 5'-deoxyadenosine + L-methionine + CoA + 2 H(+) [RHEA:61020]
Other members. Genes: NCS6 (PHJA_000158900, A0A830B7Q4), PHJA_000914900 (A0A830BNN8), PHJA_001117800 (A0A830BQD7), PHJA_000965000 (A0A830BWG8), PHJA_001882800 (A0A830C9G4), PHJA_001366600 (A0A830CAQ8), PHJA_001886400 (A0A830CNI9), PHJA_002387100 (A0A830D7P7)

Pathway: 5-methoxycarbonylmethyl-2-thiouridine-tRNA biosynthesis (trna modification) in Phtheirospermum japonicum.
